Butanoate metabolism in Zunongwangia atlantica 22II14 10F7
Subsystem of EMBL GEMs Zunongwangia atlantica 22II14 10F7, a genome-scale metabolic model of Zunongwangia atlantica 22II14 10F7. It holds 3 reactions and 3 genes.
The model file names no subsystems; reactions are grouped by the subsystem or pathway that their identifiers have in BiGG, VMH, KEGG or MetaCyc, so a group may be only a fragment of its pathway.

1. Acetoin dehydrogenase (ACTD), EC 1.1.1.303
   Nicotinamide adenine dinucleotide + R Acetoin → H+ + Nicotinamide adenine dinucleotide - reduced + Diacetyl  (cytosol)
   Genes: WP_084843496.1

2. Acetoin dehydrogenase (ACTDa)
   Nicotinamide adenine dinucleotide phosphate + R Acetoin → H+ + Nicotinamide adenine dinucleotide phosphate - reduced + Diacetyl  (cytosol)
   Genes: WP_084843496.1

3. HCO3 equilibration reaction (HCO3E), EC 4.2.1.1
   CO2 + H2O ⇌ H+ + Bicarbonate  (cytosol)
   Genes: WP_084843117.1 or WP_084843118.1 (can also be spontaneous)